MapMan bin: Vesicle trafficking > post-Golgi trafficking > clathrin coated vesicle (CCV) machinery > TPLATE cargo co-adaptor complex > component CAP1/ECA4
Species: Salvia bowleyana
Database: MapMan bin assignment (PLAZA 5.0)
Identifier: 22.3.1.7.6
Parent bin: Vesicle trafficking > post-Golgi trafficking > clathrin coated vesicle (CCV) machinery > TPLATE cargo co-adaptor complex

Genes assigned to this bin (2):
- SalBow1G1726
- SalBow4G3352
